Organism: Caenorhabditis elegans

Inferred computationally, by protein orthology, from the curated human pathway; names of forms and residue numbers follow that pathway's proteins.

Steps, following the curated links (steps without a link are placed after those that make their inputs):

Step 1: TMLHE dimer dioxygenates TMLYS and 2OG to form HTMLYS and SUCCA
Equation: 2OG + O2 + TMLYS → HTMLYS + CO2 + SUCCA
Location: mitochondrial matrix
Catalyst: TMLHE:AscH-:Fe2+ dimer, trimethyllysine dioxygenase activity (active unit: gbh-2) (EC 1.14.11.8)
Where:
  2OG = 2-oxoglutarate(2-)
  TMLYS = N(6),N(6),N(6)-trimethyl-L-lysine zwitterion
  HTMLYS = (3S)-3-hydroxy-N(6),N(6),N(6)-trimethyl-L-lysine(1+)
  SUCCA = succinate(2-)
  TMLHE:AscH-:Fe2+ dimer = complex of 2 TMLHE:AscH-:Fe2+
  TMLHE:AscH-:Fe2+ = complex of Fe2+, gbh-2, AscH-
  AscH- = L-ascorbate
PMID: 11431483, 15754339

Step 2: SHMT1 tetramer cleaves HTMLYS to yield TEABL and Gly
Equation: HTMLYS → TEABL + L-glycine
Location: cytosol
Catalyst: SHMT1 tetramer, aldehyde-lyase activity (active unit: mel-32 {N6-pyridoxal phosphate-L-lysine at 257}) (EC 4.1.2)
Where:
  TEABL = 4-trimethylammoniobutanal
  L-glycine = glycine zwitterion
  SHMT1 tetramer = complex of 4 mel-32 {N6-pyridoxal phosphate-L-lysine at 257}
PMID: 11802770, 3110140, 6795186
Next: step 3

Step 3: ALDH9A1 tetramer dehydrogenates TEABL to form TEABT
Equation: NAD + TEABL + H2O → NADH + 2 H+ + TEABT
Location: cytosol
Catalyst: ALDH9A1 tetramer, 4-trimethylammoniobutyraldehyde dehydrogenase (NAD+) activity (active unit: alh-11) (EC 1.2.1.47)
Where:
  TEABT = 4-(trimethylammonio)butanoate
  ALDH9A1 tetramer = complex of 4 alh-11
PMID: 2925663, 30914451, 10702312
Next: step 4

Step 4: BBOX1:AscH-:Fe2+ dimer dioxygenates TEABT and 2OG to form CAR and SUCCA
Equation: 2OG + TEABT + O2 → SUCCA + CAR + CO2
Location: cytosol
Catalyst: BBOX1:AscH-:Fe2+ dimer, gamma-butyrobetaine dioxygenase activity (active unit: BBOX1 (gbh-1)) (EC 1.14.11.1)
Where:
  CAR = (R)-carnitine
  BBOX1:AscH-:Fe2+ dimer = complex of 2 BBOX1:AscH-:Fe2+
  BBOX1:AscH-:Fe2+ = complex of Fe2+, BBOX1 (gbh-1), AscH-
PMID: 6497835, 9753662, 20599753

Participating genes (4): alh-11, gbh-1, gbh-2, mel-32

These steps make up the pathway: Carnitine synthesis
Reactome R-CEL-71262; GO: carnitine biosynthetic process (GO:0045329)

Part of: Amino acid and derivative metabolism

PMID: 9706223, 11802770, 6361812, 6770910